L-histidine biosynthesis in Duganella sacchari

Class: Amino-acid biosynthesis. Proteins placed by automatic annotation (unreviewed entries).

Sub-pathway: L-histidine from 5-phospho-alpha-D-ribose 1-diphosphate
Step 1 of 9: ATP phosphoribosyltransferase (EC 2.4.2.17). Genes: hisG (SAMN05192549_103303, A0A1M7MSQ2)
  1-(5-phospho-beta-D-ribosyl)-ATP + diphosphate = 5-phospho-alpha-D-ribose 1-diphosphate + ATP [RHEA:18473]
Step 2 of 9: phosphoribosyl-ATP diphosphatase (EC 3.6.1.31). Genes: hisE (SAMN05192549_103312, A0A1M7MUR8)
  1-(5-phospho-beta-D-ribosyl)-ATP + H2O = 1-(5-phospho-beta-D-ribosyl)-5'-AMP + diphosphate + H(+) [RHEA:22828]
Step 3 of 9: phosphoribosyl-AMP cyclohydrolase (EC 3.5.4.19); phosphoribosyl-ATP diphosphatase (EC 3.6.1.31). Genes: hisI (SAMN05192549_103311, A0A1M7MUP8)
  1-(5-phospho-beta-D-ribosyl)-5'-AMP + H2O = 1-(5-phospho-beta-D-ribosyl)-5-[(5-phospho-beta-D-ribosylamino)methylideneamino]imidazole-4-carboxamide [RHEA:20049]
  1-(5-phospho-beta-D-ribosyl)-ATP + H2O = 1-(5-phospho-beta-D-ribosyl)-5'-AMP + diphosphate + H(+) [RHEA:22828]
Step 4 of 9: 1-(5-phosphoribosyl)-5-[(5-phosphoribosylamino)methylideneamino]imidazole-4-carboxamide isomerase (EC 5.3.1.16). Genes: hisA (SAMN05192549_103309, A0A1M7MTF6)
  1-(5-phospho-beta-D-ribosyl)-5-[(5-phospho-beta-D-ribosylamino)methylideneamino]imidazole-4-carboxamide = 5-[(5-phospho-1-deoxy-D-ribulos-1-ylimino)methylamino]-1-(5-phospho-beta-D-ribosyl)imidazole-4-carboxamide [RHEA:15469]
Step 5 of 9: imidazole glycerol-phosphate synthase (EC 4.3.2.10). Genes: hisF (SAMN05192549_103310, A0A1M7MUM9)
  5-[(5-phospho-1-deoxy-D-ribulos-1-ylimino)methylamino]-1-(5-phospho-beta-D-ribosyl)imidazole-4-carboxamide + L-glutamine = D-erythro-1-(imidazol-4-yl)glycerol 3-phosphate + 5-amino-1-(5-phospho-beta-D-ribosyl)imidazole-4-carboxamide + L-glutamate + H(+) [RHEA:24793]
Step 5 of 9: imidazole glycerol-phosphate synthase (EC 4.3.2.10); glutaminase (EC 3.5.1.2). Genes: hisH (SAMN05192549_103308, A0A1M7MT24)
  5-[(5-phospho-1-deoxy-D-ribulos-1-ylimino)methylamino]-1-(5-phospho-beta-D-ribosyl)imidazole-4-carboxamide + L-glutamine = D-erythro-1-(imidazol-4-yl)glycerol 3-phosphate + 5-amino-1-(5-phospho-beta-D-ribosyl)imidazole-4-carboxamide + L-glutamate + H(+) [RHEA:24793]
  L-glutamine + H2O = L-glutamate + NH4(+) [RHEA:15889]
Step 6 of 9: imidazoleglycerol-phosphate dehydratase (EC 4.2.1.19). Genes: hisB (SAMN05192549_103307, A0A1M7MT04)
  D-erythro-1-(imidazol-4-yl)glycerol 3-phosphate = 3-(imidazol-4-yl)-2-oxopropyl phosphate + H2O [RHEA:11040]
Step 7 of 9: histidinol-phosphate transaminase (EC 2.6.1.9). Genes: hisC (SAMN05192549_103306, A0A1M7MT62), hisC (SAMN05192549_109127, A0A1M7R1D4), hisC (SAMN05192549_11025, A0A1M7R3Q4)
  L-histidinol phosphate + 2-oxoglutarate = 3-(imidazol-4-yl)-2-oxopropyl phosphate + L-glutamate [RHEA:23744]
Step 9 of 9: histidinol dehydrogenase (EC 1.1.1.23). Genes: hisD (SAMN05192549_103304, A0A1M7MSZ8)
  L-histidinol + 2 NAD(+) + H2O = L-histidine + 2 NADH + 3 H(+) [RHEA:20641]

Not placed at a step:
Other members. Genes: hisZ (SAMN05192549_101323, A0A1M7HYM2)
